MapMan bin: Lipid metabolism > sphingolipid biosynthesis > glycosylinositol phosphorylceramide (GIPC) biosynthesis
Species: Durio zibethinus
Database: MapMan bin assignment (PLAZA 5.0)
Identifier: 5.4.14
Parent bin: Lipid metabolism > sphingolipid biosynthesis
Child terms with annotated genes: Lipid metabolism > sphingolipid biosynthesis > glycosylinositol phosphorylceramide (GIPC) biosynthesis > inositol phosphorylceramide synthase (IPCS) (5); Lipid metabolism > sphingolipid biosynthesis > glycosylinositol phosphorylceramide (GIPC) biosynthesis > inositol phosphorylceramide glucuronosyltransferase (IPUT1) (2); Lipid metabolism > sphingolipid biosynthesis > glycosylinositol phosphorylceramide (GIPC) biosynthesis > GIPC mannosyltransferase (GMT1) (2); Lipid metabolism > sphingolipid biosynthesis > glycosylinositol phosphorylceramide (GIPC) biosynthesis > GIPC N-acetylglucosamine transferase (GINT1) (2)

Lipid metabolism > sphingolipid biosynthesis > glycosylinositol phosphorylceramide (GIPC) biosynthesis > inositol phosphorylceramide synthase (IPCS) (5):
Duzib128G0449 Duzib106G1073 Duzib168G0669 Duzib093G0303 Duzib170G0403

Lipid metabolism > sphingolipid biosynthesis > glycosylinositol phosphorylceramide (GIPC) biosynthesis > inositol phosphorylceramide glucuronosyltransferase (IPUT1) (2):
Duzib106G1801, Duzib177G0700

Lipid metabolism > sphingolipid biosynthesis > glycosylinositol phosphorylceramide (GIPC) biosynthesis > GIPC mannosyltransferase (GMT1) (2):
Duzib114G0850, Duzib128G1461

Lipid metabolism > sphingolipid biosynthesis > glycosylinositol phosphorylceramide (GIPC) biosynthesis > GIPC N-acetylglucosamine transferase (GINT1) (2):
Duzib114G0557 Duzib128G0995
